Myo-inositol biosynthesis in Anopheles maculatus

Class: Polyol metabolism. Proteins placed by automatic annotation (unreviewed entries).

Sub-pathway: myo-inositol from D-glucose 6-phosphate
Step 1 of 2: inositol-3-phosphate synthase (EC 5.5.1.4). Genes: AMAM023341 (A0A182TB74)
  D-glucose 6-phosphate = 1D-myo-inositol 3-phosphate [RHEA:10716]
Step 2 of 2: inositol-phosphate phosphatase (EC 3.1.3.25). Genes: AMAM011085 (A0A182SPY3)
  a myo-inositol phosphate + H2O = myo-inositol + phosphate [RHEA:24056]
